hypotaurine degradation in Candidatus Merdicola faecigallinarum
Subsystem of Merdicola_faecigallinarum_corn_gapFilled_adapted (ParkinsonLab/Chicken_microbiome), a genome-scale metabolic model of Candidatus Merdicola faecigallinarum. It holds 25 reactions and 2 genes.

- H2O + NADP + 2,5-Dioxopentanoate <-> 2 H+ + NADPH + 2-Oxoglutarate in the cytosol. 2,5-dioxopentanoate:NADP+ 5-oxidoreductase (EC 1.2.1.3, 1.1.1.70), encoded by k141_144_1881_4436 or k141_249_8460_5902. KEGG R00264; MetaNetX MNXR106443.
- H2O + NAD + Acetaldehyde -> 2 H+ + NADH + Acetate in the cytosol. Acetaldehyde:NAD+ oxidoreductase (EC 1.2.1.3, 1.1.1.70), encoded by k141_144_1881_4436 or k141_249_8460_5902. KEGG R00710; MetaNetX MNXR95749.
- 2 H+ + NADH + beta-Alanine <-> H2O + NAD + 3-Aminopropanal in the cytosol. 3-aminopropanal:NAD+ oxidoreductase (EC 1.2.1.3, 1.1.1.70), encoded by k141_144_1881_4436 or k141_249_8460_5902. KEGG R00904; MetaNetX MNXR95748.
- H2O + NAD + D-Glyceraldehyde -> 2 H+ + NADH + Glycerate in the cytosol. D-Glyceraldehyde:NAD+ oxidoreductase (EC 1.2.1.3, 1.1.1.70), encoded by k141_144_1881_4436 or k141_249_8460_5902. KEGG R01752; MetaNetX MNXR100310.
- H2O + NADP + 4-Aminobutanal -> 2 H+ + NADPH + GABA in the cytosol. 4-Aminobutyraldehyde:NAD+ oxidoreductase (EC 1.2.1.3, 1.1.1.70), encoded by k141_144_1881_4436 or k141_249_8460_5902. KEGG R01986; MetaNetX MNXR94991.
- H2O + NAD + 4-Aminobutanal -> 2 H+ + NADH + GABA in the cytosol. 4-aminobutanal:NAD+ 1-oxidoreductase (EC 1.2.1.3, 1.1.1.70), encoded by k141_144_1881_4436 or k141_249_8460_5902. KEGG R02549; MetaNetX MNXR95191.
- H2O + NAD + Indoleacetaldehyde <-> 2 H+ + NADH + Indoleacetate in the cytosol. Indole-3-acetaldehyde:NAD+ oxidoreductase (EC 1.2.1.3, 1.1.1.70), encoded by k141_144_1881_4436 or k141_249_8460_5902. KEGG R02678; MetaNetX MNXR95744.
- H2O + NAD + 2-Propyn-1-al <-> 2 H+ + NADH + Propynoate in the cytosol. 2-Propyn-1-al:NAD+ oxidoreductase (EC 1.2.1.3, 1.1.1.70), encoded by k141_144_1881_4436 or k141_249_8460_5902. KEGG R02940; MetaNetX MNXR107839.
- 2 H2O + NAD + Glucurone -> 3 H+ + NADH + D-Glucarate in the cytosol. D-Glucuronolactone:NAD+ oxidoreductase (EC 1.2.1.3, 1.1.1.70), encoded by k141_144_1881_4436 or k141_249_8460_5902. KEGG R02957; MetaNetX MNXR95753.
- H2O + NAD + 4-Trimethylammoniobutanal <-> 2 H+ + NADH + gamma-butyrobetaine in the cytosol. 4-Trimethylammoniobutanal:NAD+ 1-oxidoreductase (EC 1.2.1.3, 1.1.1.70), encoded by k141_144_1881_4436 or k141_249_8460_5902. KEGG R03283; MetaNetX MNXR108074.
- H2O + NAD + Protocatechuatealdehyde <-> 2 H+ + NADH + Homoprotocatechuate in the cytosol. 3,4-Dihydroxyphenylacetaldehyde:NAD+ oxidoreductase (EC 1.2.1.3, 1.1.1.70), encoded by k141_144_1881_4436 or k141_249_8460_5902. KEGG R03300; MetaNetX MNXR94831.
- H2O + NAD + 3-Oxo-2-methylpropanoate <-> 2 H+ + NADH + Methylmalonate in the cytosol. (S)-Methylmalonate semialdehyde:NAD+ oxidoreductase (EC 1.2.1.3, 1.1.1.70), encoded by k141_144_1881_4436 or k141_249_8460_5902.
- H2O + NAD + Imidazole acetaldehyde <-> 2 H+ + NADH + 4-Imidazoleacetate in the cytosol. Imidazole acetaldehyde:NAD+ oxidoreductase (EC 1.2.1.3, 1.1.1.70), encoded by k141_144_1881_4436 or k141_249_8460_5902. KEGG R04065; MetaNetX MNXR95745.
- H2O + NAD + 3alpha,7alpha-Dihydroxy-5beta-cholestan-26-al <-> 2 H+ + NADH + 3alpha,7alpha-Dihydroxy-5beta-cholestanate in the cytosol. 3alpha,7alpha-Dihydroxy-5beta-cholestan-26-al:NAD+ oxidoreductase (EC 1.2.1.3, 1.1.1.70), encoded by k141_144_1881_4436 or k141_249_8460_5902. KEGG R04506; MetaNetX MNXR108934.
- H2O + NAD + 3,4-Dihydroxymandelaldehyde <-> 2 H+ + NADH + Dihydroxymandelic acid in the cytosol. 3,4-Dihydroxymandelaldehyde:NAD+ oxidoreductase (EC 1.2.1.3, 1.1.1.70), encoded by k141_144_1881_4436 or k141_249_8460_5902. KEGG R04882; MetaNetX MNXR109188.
- H2O + NAD + 3-Methoxy-4-hydroxyphenylglycolaldehyde <-> 2 H+ + NADH + Vanillylmandelic acid in the cytosol. 3-Methoxy-4-hydroxyphenylglycolaldehyde:NAD+ oxidoreductase (EC 1.2.1.3, 1.1.1.70), encoded by k141_144_1881_4436 or k141_249_8460_5902. KEGG R04891; MetaNetX MNXR109196.
- H2O + NAD + 5-Hydroxyindoleacetaldehyde <-> 2 H+ + NADH + 5-Hydroxyindoleacetate in the cytosol. 5-Hydroxyindoleacetaldehyde:NAD+ oxidoreductase (EC 1.2.1.3, 1.1.1.70), encoded by k141_144_1881_4436 or k141_249_8460_5902. KEGG R04903; MetaNetX MNXR109205.
- H2O + NAD + N4-Acetylaminobutanal <-> 2 H+ + NADH + 4-Acetamidobutanoate in the cytosol. N4-Acetylaminobutanal:NAD+ oxidoreductase (EC 1.2.1.3, 1.1.1.70), encoded by k141_144_1881_4436 or k141_249_8460_5902. KEGG R05050; MetaNetX MNXR101805.
- H2O + NAD + 2-Chloroethanal <-> 2 H+ + NADH + Chloroacetic acid in the cytosol. Chloroacetaldehyde:NAD+ oxidoreductase (EC 1.2.1.3, 1.1.1.70), encoded by k141_144_1881_4436 or k141_249_8460_5902. KEGG R05286; MetaNetX MNXR109457.
- H2O + NAD + Perillaldehyde <-> 2 H+ + NADH + Perillic acid in the cytosol. Aldehyde:NAD+ oxidoreductase (EC 1.2.1.3, 1.1.1.70), encoded by k141_144_1881_4436 or k141_249_8460_5902. KEGG R06366; MetaNetX MNXR110183.
- H2O + NAD + octanal <-> 2 H+ + NADH + octanoate in the cytosol. 1-octanal dehydrogenase (NAD+) (EC 1.2.1.3, 1.1.1.70), encoded by k141_144_1881_4436 or k141_249_8460_5902. MetaNetX MNXR95760.
- H2O + NAD + 1-Octanal <-> 2 H+ + NADH + octanoate in the cytosol. fatty aldehyde dehydrogenase (EC 1.2.1.3, 1.1.1.70), encoded by k141_144_1881_4436 or k141_249_8460_5902.
- H2O + Acetaldehyde + NADP -> 2 H+ + NADPH + Acetate in the cytosol. aldehyde dehydrogenase, putative / antiquitin, putative (EC 1.2.1.3, 1.1.1.70), encoded by k141_144_1881_4436 or k141_249_8460_5902.
- H2O + NAD + 3-Butyn-1-al <-> 2 H+ + NADH + 3-Butynoate in the cytosol. 3-Butyn-1-al:NAD+ oxidoreductase (EC 1.2.1.3, 1.1.1.70), encoded by k141_144_1881_4436 or k141_249_8460_5902.
- H2O + NAD + 2-Oxopropanal -> 2 H+ + Pyruvate + NADH in the cytosol. ALDEHYDE DEHYDROGENASE (EC 1.2.1.3, 1.1.1.70), encoded by k141_144_1881_4436 or k141_249_8460_5902.

Genes: k141_144_1881_4436, k141_249_8460_5902